Gluconeogenesis in Anaerocolumna cellulosilytica SN021

Genome GCF_014218335.1 (Clostridia); 2 of 6 orthologous groups present.

- PpsA, Phosphoenolpyruvate synthase/pyruvate phosphate dikinase (COG0574; EC 2.7.9.1;EC 2.7.9.2): acsn021_RS01650 (WP_184094510.1, 804 aa), acsn021_RS03690 (WP_184095868.1, 873 aa)
- FbpC, Fructose-1,6-bisphosphatase (COG3855; EC 3.1.3.11): acsn021_RS10810 (WP_184089688.1, 649 aa)
Not found in this genome: PckA (COG1866), PckG (COG1274), Fbp (COG0158), SuhB (COG0483)
